A KEGG organism pathway
Organism: Kwoniella bestiolae (Eukaryotes > Fungi > Basidiomycetes > Tremellomycetes)
The steps and any description are KEGG's general ones. This genome's genes are matched to them by orthology.

[Genes]
I302_104556 (30207660): (RefSeq) uncharacterized protein [K02326; EC 2.7.7.7]
I302_105654 (30209170): (RefSeq) RuvB-like helicase 1 [K04499; EC 5.6.2.4]
I302_100650 (30208424): (RefSeq) uncharacterized protein [K05610; EC 3.4.19.12]
I302_103266 (30206364): actin beta/gamma 1 [K05692]
I302_103432 (30206531): (RefSeq) uncharacterized protein [K06067; EC 3.5.1.98]
I302_101192 (30208964): (RefSeq) histone deacetylase RPD3 [K06067; EC 3.5.1.98]
I302_106120 (30209643): (RefSeq) uncharacterized protein [K06067; EC 3.5.1.98]
I302_102833 (30205927): transformation/transcription domain-associated protein [K08874]
I302_109031 (30212573): histone-binding protein RBBP4 [K10752]
I302_103640 (30206744): histone H2A [K11251]
I302_105481 (30213162): histone H2A [K11251]
I302_105483 (30213164): histone H2A [K11251]
I302_105093 (30212779): (RefSeq) histone acetyltransferase ESA1 [K11304; EC 2.3.1.48]
I302_108086 (30211947): bromodomain-containing protein 8 [K11321]
I302_107022 (30210113): enhancer of polycomb-like protein [K11322]
I302_102518 (30205607): DNA methyltransferase 1-associated protein 1 [K11324]
I302_102802 (30205896): (RefSeq) RuvB-like helicase 2 [K11338; EC 5.6.2.3]
I302_101550 (30204633): mortality factor 4-like protein 1 [K11339]
I302_108182 (30211851): YEATS domain-containing protein 4 [K11341]
I302_106984 (30210151): chromatin modification-related protein EAF6 [K11344]
I302_103063 (30206160): SWI/SNF-related matrix-associated actin-dependent regulator of chromatin subfamily B member 1 [K11648]
I302_107750 (30210910): SWI/SNF-related matrix-associated actin-dependent regulator of chromatin subfamily C [K11649]
I302_109016 (30212557): SWI/SNF-related matrix-associated actin-dependent regulator of chromatin subfamily D [K11650]
I302_101715 (30204790): SWI/SNF-related matrix-associated actin-dependent regulator of chromatin subfamily A member 5 [K11654; EC 5.6.2.-]
I302_100482 (30208254): bromodomain adjacent to zinc finger domain protein 1A [K11655]
I302_100371 (30208144): actin-related protein 6 [K11662]
I302_107252 (30211411): zinc finger HIT domain-containing protein 1 [K11663]
I302_106485 (30210656): chromatin-remodeling ATPase INO80 [K11665; EC 5.6.2.-]
I302_105833 (30209354): INO80 complex subunit C [K11667]
I302_103748 (30206850): actin-related protein 5 [K11672]
I302_105202 (30212889): actin-related protein 8 [K11673]
I302_100502 (30208274): Ino eighty subunit 2 [K11676]

The pathway described above: ATP-dependent chromatin remodeling - Kwoniella bestiolae
KEGG pathway kbi03082
Class: Genetic Information Processing > Chromosome
